Organism: Pan troglodytes

Ligands in cell-cell communication lists:
1. [this receptor] (Protocadherin beta-1): listed by ConnectomeDB2025; inferred from the human pair; PMID 25171406

Receptor: PCDHB1
Protein name: Protocadherin beta-1